Organism: Montanilutibacter psychrotolerans. Proteins placed by automatic annotation (unreviewed entries).

Sub-pathway: (S)-dihydroorotate from bicarbonate
Step 1 of 3: carbamoyl-phosphate synthase (glutamine-hydrolyzing) (EC 6.3.5.5); glutaminase (EC 3.5.1.2). Genes: carA (EER27_06675, A0A3M8T183)
  hydrogencarbonate + L-glutamine + 2 ATP + H2O = carbamoyl phosphate + L-glutamate + 2 ADP + phosphate + 2 H(+) [RHEA:18633]
  L-glutamine + H2O = L-glutamate + NH4(+) [RHEA:15889]
Step 1 of 3: carbamoyl-phosphate synthase (glutamine-hydrolyzing) (EC 6.3.5.5); carbamoyl-phosphate synthase (ammonia) (EC 6.3.4.16). Genes: carB (EER27_06685, A0A3M8SVS0)
  hydrogencarbonate + L-glutamine + 2 ATP + H2O = carbamoyl phosphate + L-glutamate + 2 ADP + phosphate + 2 H(+) [RHEA:18633]
  hydrogencarbonate + NH4(+) + 2 ATP = carbamoyl phosphate + 2 ADP + phosphate + 2 H(+) [RHEA:18029]
Step 2 of 3: aspartate carbamoyltransferase (EC 2.1.3.2). Genes: pyrB (EER27_00965, A0A3M8SXJ4)
  carbamoyl phosphate + L-aspartate = N-carbamoyl-L-aspartate + phosphate + H(+) [RHEA:20013]

Sub-pathway: orotate from (S)-dihydroorotate (quinone route)
Step 1 of 1: dihydroorotate dehydrogenase (quinone) (EC 1.3.5.2). Genes: pyrD (EER27_04225, A0A3M8SWD1)
  (S)-dihydroorotate + a quinone = orotate + a quinol [RHEA:30187]

Sub-pathway: UMP from orotate
Step 1 of 2: orotate phosphoribosyltransferase (EC 2.4.2.10). Genes: pyrE (EER27_11085, A0A3M8SRC7)
  orotidine 5'-phosphate + diphosphate = orotate + 5-phospho-alpha-D-ribose 1-diphosphate [RHEA:10380]
Step 2 of 2: orotidine-5'-phosphate decarboxylase (EC 4.1.1.23). Genes: pyrF (EER27_07970, A0A3M8SYI2)
  orotidine 5'-phosphate + H(+) = UMP + CO2 [RHEA:11596]

Pathway: UMP biosynthesis via de novo pathway (pyrimidine metabolism) in Montanilutibacter psychrotolerans.
